GMP biosynthesis in Peptococcus niger

Class: Purine metabolism. Proteins placed by automatic annotation (unreviewed entries).

Sub-pathway: GMP from XMP (L-Gln route)
Step 1 of 1: GMP synthase (glutamine-hydrolyzing) (EC 6.3.5.2). Genes: guaA (SAMN04489866_11911, A0A1G7A6E9)
  XMP + L-glutamine + ATP + H2O = GMP + L-glutamate + AMP + diphosphate + 2 H(+) [RHEA:11680]
